Cysteine Metabolism in Actinomyces dentalis DSM 19115
Subsystem of EMBL GEMs Actinomyces dentalis DSM 19115, a genome-scale metabolic model of Actinomyces dentalis DSM 19115. It holds 9 reactions and 10 genes.
The model file names no subsystems; reactions are grouped by the subsystem or pathway that their identifiers have in BiGG, VMH, KEGG or MetaCyc, so a group may be only a fragment of its pathway.

reaction | equation | compartment | EC | gene rule | PMID
Alanyl aminopeptidase (cys-gly) | Cys-Gly + H2O → L-Cysteine + Glycine | cytosol | 3.4.13.18 | G446_RS0102920 [WP_026409014_1] or G446_RS0106450 [WP_026409543_1] or pepN [WP_026410618_1] | -
Cysteine synthase  Thiosulfate | O-Acetyl-L-serine + Reduced thioredoxin + Thiosulfate ⇌ Acetate + L-Cysteine + H+ + Sulfite + Oxidized thioredoxin | cytosol | 2.5.1.47, 2.5.1.49, 4.2.99.8 | cysK [WP_026409045_1] | -
3',5'-bisphosphate nucleotidase | H2O + Adenosine 3',5'-bisphosphate → AMP + Phosphate | cytosol | 3.1.3.7 | - | -
Sulfate adenyltransferase | ATP + GTP + H2O + Sulfate → Adenosine 5'-phosphosulfate + GDP + Phosphate + Diphosphate | cytosol | 2.7.7.4 | tuf [WP_026408771_1] | -
Adenylyl-sulfate kinase | Adenosine 5'-phosphosulfate + ATP → ADP + H+ + 3'-Phosphoadenylyl sulfate | cytosol | 2.7.1.25 | G446_RS15975 [WP_084778994_1] | -
Serine O-acetyltransferase | Acetyl-CoA + L-Serine ⇌ O-Acetyl-L-serine + CoA | cytosol | 2.3.1.30 | cysE [WP_026409044_1] or G446_RS0110835 [WP_026410162_1] | -
Cysteine synthase | O-Acetyl-L-serine + Hydrogen sulfide → Acetate + L-Cysteine + H+ | cytosol | 2.5.1.65 | cysK [WP_026409045_1] | -
Cysteine synthase | O-Acetyl-L-serine + Hydrogen sulfide → Acetate + L-Cysteine | cytosol | 2.5.1.47, 2.5.1.65 | cysK [WP_026409045_1] | -
O-acetyl-L-serine sulfhydrylase | O-Acetyl-L-serine + Thiosulfate → Acetate + S-Sulfo-L-cysteine | cytosol | 2.5.1.47 | cysK [WP_026409045_1] or rho [WP_026409720_1] or G446_RS17250 [WP_084779146_1] | -